# Phototransduction - fly - Rhinolophus ferrumequinum (greater horseshoe bat)
KEGG pathway rfq04745
Organism: Rhinolophus ferrumequinum (greater horseshoe bat) (Eukaryotes > Animals > Mammals > Chiroptera)
Genes are placed on KEGG's reference pathway by orthology. The organism may not use every step.
Class: Organismal Systems > Sensory system

[Interactions and regulation (reference wiring, genes placed by orthology)]
  CALM1 group (CALM1, CALML4, CALML6, CALM2, CALM3, 117013546 [CALM], 117019182 [CALM], 117019237 [CALM]) binds MYO3A/MYO3B.
  MYO3A/MYO3B binds ACTG1/ACTB.
  GNAQ/GNG13 activates PLCB1 group (PLCB1, PLCB4, PLCB2, PLCB3).
  PLCB1 group activates Diacylglycerol and D-myo-Inositol 1,4,5-trisphosphate.
  Diacylglycerol activates PRKCA.
  PRKCA activates TRPC4 by phosphorylation.
  D-myo-Inositol 1,4,5-trisphosphate activates ITPR1.
  Arachidonate activates TRPC4.
  Calcium cation activates PRKCA.
  Calcium cation binds CALM1 group.
  Calcium cation acts indirectly on TRPC4.

[Genes]
  GRK3 (117017286): beta-adrenergic receptor kinase 2 isoform X1 [K00910; EC 2.7.11.15]
  GRK2 (117030570): beta-adrenergic receptor kinase 1 [K00910; EC 2.7.11.15]
  117013546: calmodulin-1-like [K02183]
  117019182: calmodulin-like [K02183]
  117019237: calmodulin-like protein 3 [K02183]
  CALM1 (117022841): calmodulin-1 [K02183]
  CALML4 (117023064): LOW QUALITY PROTEIN: calmodulin-like protein 4 [K02183]
  CALML6 (117026472): calmodulin-like protein 6 [K02183]
  CALM2 (117033010): calmodulin-2 [K02183]
  CALM3 (117034856): calmodulin-3 [K02183]
  PRKCA (117012818): protein kinase C alpha type isoform X1 [K02677; EC 2.7.11.13]
  CAMK2B (117012276): calcium/calmodulin-dependent protein kinase type II subunit beta isoform X1 [K04515; EC 2.7.11.17]
  CAMK2A (117016683): calcium/calmodulin-dependent protein kinase type II subunit alpha isoform X1 [K04515; EC 2.7.11.17]
  CAMK2G (117035828): calcium/calmodulin-dependent protein kinase type II subunit gamma isoform X1 [K04515; EC 2.7.11.17]
  CAMK2D (117038075): LOW QUALITY PROTEIN: calcium/calmodulin-dependent protein kinase type II subunit delta [K04515; EC 2.7.11.17]
  GNG13 (117019395): guanine nucleotide-binding protein G(I)/G(S)/G(O) subunit gamma-13 [K04547]
  GNAQ (117031869): guanine nucleotide-binding protein G(q) subunit alpha [K04634]
  ITPR1 (117037173): inositol 1,4,5-trisphosphate receptor type 1 isoform X1 [K04958]
  TRPC4 (117021074): short transient receptor potential channel 4 [K04967]
  ACTG1 (117013189): actin, cytoplasmic 2 [K05692]
  ACTB (117016810): actin, cytoplasmic 1 [K05692]
  PLCB1 (117015870): 1-phosphatidylinositol 4,5-bisphosphate phosphodiesterase beta-1 isoform X1 [K05858; EC 3.1.4.11]
  PLCB4 (117015942): 1-phosphatidylinositol 4,5-bisphosphate phosphodiesterase beta-4 isoform X1 [K05858; EC 3.1.4.11]
  PLCB2 (117024110): 1-phosphatidylinositol 4,5-bisphosphate phosphodiesterase beta-2 [K05858; EC 3.1.4.11]
  PLCB3 (117030619): 1-phosphatidylinositol 4,5-bisphosphate phosphodiesterase beta-3 [K05858; EC 3.1.4.11]
  MYO3A (117019181): myosin-IIIa [K08834; EC 2.7.11.1]
  MYO3B (117025554): myosin-IIIb [K08834; EC 2.7.11.1]
  DAGLB (117016433): sn1-specific diacylglycerol lipase beta isoform X1 [K13806; EC 3.1.1.116]
  DAGLA (117030855): sn1-specific diacylglycerol lipase alpha [K13806; EC 3.1.1.116]
  PPEF1 (117025219): serine/threonine-protein phosphatase with EF-hands 1 [K13807; EC 3.1.3.16]
  117034933: serine/threonine-protein phosphatase with EF-hands 1-like isoform X1 [K13807; EC 3.1.3.16]
